DUMP biosynthesis in Strix occidentalis caurina

Class: Pyrimidine metabolism. Proteins placed by automatic annotation (unreviewed entries).

Sub-pathway: dUMP from dCTP (dUTP route)
Step 2 of 2: dUTP diphosphatase (EC 3.6.1.23). Genes: ENSSOCG00000003957.1 (A0A8D0EQQ1), ENSSOCG00000004372.1 (A0A8D0EVH8), ENSSOCG00000006827.1 (A0A8D0F2R5), ENSSOCG00000008339.1 (A0A8D0F6Q3), ENSSOCG00000010024.1 (A0A8D0FC83), ENSSOCG00000009964.1 (A0A8D0FD16), ENSSOCG00000014126.1 (A0A8D0FQZ6), ENSSOCG00000014631.1 (A0A8D0FTZ7), ENSSOCG00000015662.1 (A0A8D0FUH6), ENSSOCG00000016181.1 (A0A8D0FW21), ENSSOCG00000010226.1 (A0A8D0KVV3), ENSSOCG00000017133.1 (A0A8D0L0G3)
  dUTP + H2O = dUMP + diphosphate + H(+) [RHEA:10248]

Not placed at a step:
Other members. Genes: ENSSOCG00000008712.1 (A0A8D0F8V7), ENSSOCG00000011794.1 (A0A8D0FKL2), ENSSOCG00000015629.1 (A0A8D0FVK2), ENSSOCG00000008399.1 (A0A8D0FYV0), ENSSOCG00000007880.1 (A0A8D0KUD1)
